Organism: Scleroderma citrinum Foug A. Proteins placed by automatic annotation (unreviewed entries).

Member: glycogen(starch) synthase (EC 2.4.1.11). Genes: SCLCIDRAFT_115096 (A0A0C3E7W3)
  [(1->4)-alpha-D-glucosyl](n) + UDP-alpha-D-glucose = [(1->4)-alpha-D-glucosyl](n+1) + UDP + H(+) [RHEA:18549]

Pathway: glycogen biosynthesis (glycan biosynthesis) in Scleroderma citrinum Foug A.
